A KEGG organism pathway
Organism: Pseudomonas entomophila (Prokaryotes > Bacteria > other Gammaproteobacteria > Pseudomonas)
The steps and any description are KEGG's general ones. This genome's genes are matched to them by orthology.

[Reactions]
  Palmitoyl-CoA => Hexadecanoic acid. Palmitoyl-CoA + H2O <=> CoA + Hexadecanoic acid (R01274, EC 3.1.2.2, 3.1.2.20, 3.1.2.-). Catalysed by acyl-CoA thioesterase I: PSEEN1886; acyl-CoA thioesterase II: tesB (PSEEN0725); acyl-CoA thioesterase: PSEEN5475.
  Stearoyl-CoA => Oleoyl-CoA. Stearoyl-CoA + 2 Ferrocytochrome b5 + Oxygen + 2 H+ <=> Oleoyl-CoA + 2 Ferricytochrome b5 + 2 H2O (R02222, EC 1.14.19.1). Catalysed by stearoyl-CoA desaturase (Delta-9 desaturase): PSEEN5527.
  Palmitoyl-CoA => Palmitoleoyl-CoA. Palmitoyl-CoA + 2 Ferrocytochrome b5 + Oxygen + 2 H+ <=> Palmitoleoyl-CoA + 2 Ferricytochrome b5 + 2 H2O (R12173, EC 1.14.19.1). Catalysed by stearoyl-CoA desaturase (Delta-9 desaturase): PSEEN5527.

The pathway described above: Biosynthesis of unsaturated fatty acids - Pseudomonas entomophila
KEGG pathway pen01040
Class: Metabolism > Lipid metabolism
